Arginine and proline metabolism in Pseudolactococcus plantarum NBRC 100936
Subsystem of 1348632.3 (emmamglass/ProbioticsAndWomensHealth), a genome-scale metabolic model of Pseudolactococcus plantarum NBRC 100936. It holds 20 reactions and 24 genes.
The model file names no subsystems; reactions are grouped by the subsystem or pathway that their identifiers have in BiGG, VMH, KEGG or MetaCyc, so a group may be only a fragment of its pathway.
Identifiers like lrn:CMV25_05710 are KEGG genes, often of other species, which seem to stand in for this genome's matching genes.

1. 4-Guanidinobutanamide amidohydrolase (rxn38142_c), EC 3.5.1.4
   4-Guanidinobutanamide + H2O => 4-Guanidinobutanoate + NH3  (cytosol)
   Genes: lrn:CMV25_05710 or vei:Veis_0353 or lagg:B0E33_10030

2. 1-pyrroline-5-carboxylate reductase (rxn38909_c), EC 1.5.1.2
   L-Proline + NADP <=> 1-Pyrroline-5-carboxylate + NADPH + 2 H+  (cytosol)
   Genes: fpla:A4U99_07255 or lpk:LACPI_2057

3. 1-pyrroline-5-carboxylate reductase (rxn38910_c), EC 1.5.1.2
   NAD + L-Proline <=> NADH + 2 H+ + 1-Pyrroline-5-carboxylate  (cytosol)
   Genes: fpla:A4U99_07255 or lpk:LACPI_2057

4. HPROa (rxn30397_c), EC 1.5.1.2
   trans-4-Hydroxy-L-proline + NAD <=> 3-Hydroxy-L-1-pyrroline-5-carboxylate + NADH + 2 H+  (cytosol)
   Genes: fpla:A4U99_07255 or lpk:LACPI_2057

5. L-hydroxyproline dehydrogenase (NADP) (rxn30398_c), EC 1.5.1.2
   NADP + trans-4-Hydroxy-L-proline <=> NADPH + 2 H+ + 3-Hydroxy-L-1-pyrroline-5-carboxylate  (cytosol)
   Genes: fpla:A4U99_07255 or lpk:LACPI_2057

6. D-Aspartate:2-oxoglutarate aminotransferase (rxn03426_c), EC 2.6.1.21
   D-Aspartate + 4-Hydroxy-2-oxoglutarate <=> Oxaloacetate + 4-Hydroxy-L-glutamate  (cytosol)
   Genes: lrn:CMV25_04305

7. Creatinine amidohydrolase (rxn01374_c), EC 3.5.2.10
   Creatinine + H2O <=> Creatine  (cytosol)
   Genes: crs:FQB35_12790

8. Acetyl-Coa:Putrescine N-Acetyltransferase (rxn00855_c), EC 2.3.1.57
   Putrescine + Acetyl-CoA => N-Acetylputrescine + CoA + H+  (cytosol)
   Genes: lpk:LACPI_1217 or rpm:RSPPHO_03269

9. ARGININE-DEIMINASE-RXN (rxn33448_c), EC 3.5.3.6
   H2O + L-Arginine => Citrulline + NH3  (cytosol)
   Genes: abg:Asbog_00331

10. 2-N-acetyl-L-ornithine:2-oxoglutarate 5-aminotransferase (rxn30089_c), EC 2.6.1.11
   2-Oxoglutarate + N-Acetylornithine <=> L-Glutamate + 2-Acetamido-5-oxopentanoate  (cytosol)
   Genes: lpk:LACPI_1363

11. ATP-L-glutamate 5-phosphotransferase (rxn38123_c), EC 2.7.2.11
   ATP + L-Glutamate <=> L-Glutamyl 5-phosphate + ADP  (cytosol)
   Genes: lpk:LACPI_0937

12. Glutamate-5-Semialdehyde Dehydrogenase, Glyoxysome (rxn34567_c), EC 1.2.1.41
   NADPH + H+ + L-Glutamyl 5-phosphate => L-Glutamate5-semialdehyde + NADP + Phosphate  (cytosol)
   Genes: lpk:LACPI_0940

13. 2-N-acetyl-L-ornithine:L-glutamate N-acetyltransferase (rxn38121_c), EC 2.3.1.35
   N-Acetylornithine + L-Glutamate <=> Ornithine + N-Acetyl-L-glutamate  (cytosol)
   Genes: lpk:LACPI_1364

14. Carbamoyl-phosphate:L-ornithine carbamoyltransferase (rxn28051_c), EC 2.1.3.3
   Ornithine + Carbamoylphosphate => Phosphate + H+ + Citrulline  (cytosol)
   Genes: kcr:Kcr_0501 or lpk:LACPI_1653

15. ACETYLGLUTKIN-RXN (rxn30332_c), EC 2.7.2.8
   ATP + N-Acetyl-L-glutamate <=> ADP + n-acetylglutamyl-phosphate  (cytosol)
   Genes: lpk:LACPI_1362

16. N-Acetyl-G-Glutamyl-Phosphate Reductase, Irreversible, Mitochondrial (rxn30339_c), EC 1.2.1.38
   n-acetylglutamyl-phosphate + NADPH + H+ <=> 2-Acetamido-5-oxopentanoate + NADP + Phosphate  (cytosol)
   Genes: lpk:LACPI_1365

17. Amino-Acid N-Acetyltransferase (rxn33610_c), EC 2.3.1.1
   Acetyl-CoA + L-Glutamate => CoA + H+ + N-Acetyl-L-glutamate  (cytosol)
   Genes: lpk:LACPI_1364 or hsc:HVS_08405 or dsy:DSY1415 or brx:BH708_05450

18. AGMATINE-DEIMINASE-RXN (rxn30602_c), EC 3.5.3.12
   Agmatine + H2O => N-Carbamoylputrescine + NH3  (cytosol)
   Genes: llw:kw2_1667

19. Proline Racemase (rxn00933_c), EC 5.1.1.4
   L-Proline => D-Proline  (cytosol)
   Genes: hdi:HDIA_0807

20. Urea-1-carboxylate amidohydrolase (rxn00002_c), EC 3.5.1.54
   Allophanate + H2O + 3 H+ => 2 CO2 + 2 NH3  (cytosol)
   Genes: ndp:E2C04_14660